Spermidine biosynthesis in Cytobacillus oceanisediminis

Class: Amine and polyamine biosynthesis. Proteins placed by automatic annotation (unreviewed entries).

Sub-pathway: spermidine from putrescine
Step 1 of 1: spermidine synthase (EC 2.5.1.16). Genes: speE (IQ19_04046, A0A562JH49)
  S-adenosyl 3-(methylsulfanyl)propylamine + putrescine = S-methyl-5'-thioadenosine + spermidine + H(+) [RHEA:12721]
